Cell cycle organisation > DNA replication > initiation > GINS DNA replication fork maintenance complex > component PSF3
Asparagus officinalis, MapMan bin assignment (PLAZA 5.0)

Identifier: 13.2.2.5.3
Parent bin: Cell cycle organisation > DNA replication > initiation > GINS DNA replication fork maintenance complex

Genes assigned to this bin (1):
- evm.TU.AsparagusV1_04.2064.V1.1
